Ubiquinone biosynthesis in Limimaricola soesokkakensis

Class: Cofactor biosynthesis. Proteins placed by automatic annotation (unreviewed entries).

Member: 4-hydroxybenzoate polyprenyltransferase (EC 2.5.1.39). Genes: ubiA (CLV79_10478, A0A1X6Z7J4)
  all-trans-octaprenyl diphosphate + 4-hydroxybenzoate = 4-hydroxy-3-(all-trans-octaprenyl)benzoate + diphosphate [RHEA:27782]
Member: 2-methoxy-6-polyprenyl-1,4-benzoquinol methylase (EC 2.1.1.201); demethylmenaquinone methyltransferase (EC 2.1.1.163). Genes: ubiE (CLV79_101276, A0A1X6YLR8)
  a 2-methoxy-6-(all-trans-polyprenyl)benzene-1,4-diol + S-adenosyl-L-methionine = a 5-methoxy-2-methyl-3-(all-trans-polyprenyl)benzene-1,4-diol + S-adenosyl-L-homocysteine + H(+) [RHEA:28286]
  a 2-demethylmenaquinol + S-adenosyl-L-methionine = a menaquinol + S-adenosyl-L-homocysteine + H(+) [RHEA:42640]
Member: 3-demethylubiquinol 3-O-methyltransferase (EC 2.1.1.64); 2-polyprenyl-6-hydroxyphenol methylase (EC 2.1.1.222). Genes: ubiG (CLV79_101194, A0A1X6YNX2)
  a 3-demethylubiquinol + S-adenosyl-L-methionine = a ubiquinol + S-adenosyl-L-homocysteine + H(+) [RHEA:44380]
  a 3-(all-trans-polyprenyl)benzene-1,2-diol + S-adenosyl-L-methionine = a 2-methoxy-6-(all-trans-polyprenyl)phenol + S-adenosyl-L-homocysteine + H(+) [RHEA:31411]
Other members. Genes: CLV79_103189 (A0A1X6YAT3), CLV79_101434 (A0A1X6YIY4), CLV79_101275 (A0A1X6YMK5)
